L-rhamnose degradation in Halanaerobium salsuginis

Class: Carbohydrate degradation. Proteins placed by automatic annotation (unreviewed entries).

Sub-pathway: glycerone phosphate from L-rhamnose
Step 1 of 3: L-rhamnose isomerase (EC 5.3.1.14). Genes: rhaA (SAMN02983006_01848, A0A1I4JXK0)
  L-rhamnopyranose = L-rhamnulose [RHEA:23160]
Step 3 of 3: rhamnulose-1-phosphate aldolase (EC 4.1.2.19). Genes: rhaD (SAMN02983006_01849, A0A1I4JXL2)
  L-rhamnulose 1-phosphate = (S)-lactaldehyde + dihydroxyacetone phosphate [RHEA:19689]
